A KEGG organism pathway
Organism: Rhizoctonia solani (Eukaryotes > Fungi > Basidiomycetes > Agaricomycetes)
Genes are placed on KEGG's reference pathway by orthology. The organism may not use every step.
Only part of this genome's gene assignments is listed here.

Reactions:
  1D-myo-Inositol 3-phosphate => myo-Inositol. 1D-myo-Inositol 3-phosphate + H2O <=> myo-Inositol + Orthophosphate (R01187, EC 3.1.3.25). Catalysed by myo-inositol-1(or 4)-monophosphatase: RhiXN_09815.
  myo-Inositol + CDP-diacylglycerol => 1-Phosphatidyl-D-myo-inositol. CDP-diacylglycerol + myo-Inositol <=> CMP + 1-Phosphatidyl-D-myo-inositol (R01802, EC 2.7.8.11). Catalysed by CDP-diacylglycerol--inositol 3-phosphatidyltransferase: RhiXN_02060.
  1-Phosphatidyl-D-myo-inositol => 1,2-Diacyl-sn-glycerol + Inositol 1-phosphate. 1-Phosphatidyl-D-myo-inositol + H2O <=> Inositol 1-phosphate + 1,2-Diacyl-sn-glycerol (R03332, EC 3.1.4.11). Catalysed by phosphatidylinositol phospholipase C, delta: RhiXN_11164.
  Inositol 1-phosphate => myo-Inositol. Inositol 1-phosphate + H2O <=> myo-Inositol + Orthophosphate (R01185, EC 3.1.3.25). Catalysed by myo-inositol-1(or 4)-monophosphatase: RhiXN_09815.
  Phosphatidate => CDP-diacylglycerol. CTP + Phosphatidate <=> Diphosphate + CDP-diacylglycerol (R01799, EC 2.7.7.41). Catalysed by phosphatidate cytidylyltransferase: RhiXN_06540.
  1-Phosphatidyl-D-myo-inositol => 1-Phosphatidyl-1D-myo-inositol 4-phosphate. ATP + 1-Phosphatidyl-D-myo-inositol <=> ADP + 1-Phosphatidyl-1D-myo-inositol 4-phosphate (R03361, EC 2.7.1.67). Catalysed by phosphatidylinositol 4-kinase A: RhiXN_02039; phosphatidylinositol 4-kinase type 2: RhiXN_06615; phosphatidylinositol 4-kinase B: RhiXN_02280.
  1-Phosphatidyl-1D-myo-inositol 4-phosphate => 1-Phosphatidyl-D-myo-inositol 4,5-bisphosphate. ATP + 1-Phosphatidyl-1D-myo-inositol 4-phosphate <=> ADP + 1-Phosphatidyl-D-myo-inositol 4,5-bisphosphate (R03469, EC 2.7.1.68). Catalysed by 1-phosphatidylinositol-4-phosphate 5-kinase: RhiXN_00191.
  1-Phosphatidyl-D-myo-inositol 4,5-bisphosphate => D-myo-Inositol 1,4,5-trisphosphate + 1,2-Diacyl-sn-glycerol. 1-Phosphatidyl-D-myo-inositol 4,5-bisphosphate + H2O <=> D-myo-Inositol 1,4,5-trisphosphate + 1,2-Diacyl-sn-glycerol (R03435, EC 3.1.4.11). Catalysed by phosphatidylinositol phospholipase C, delta: RhiXN_11164.
  myo-Inositol 4-phosphate => myo-Inositol. myo-Inositol 4-phosphate + H2O <=> myo-Inositol + Orthophosphate (R01186, EC 3.1.3.25). Catalysed by myo-inositol-1(or 4)-monophosphatase: RhiXN_09815.
  Phytic acid => 1-Diphosinositol pentakisphosphate. ATP + Phytic acid <=> ADP + 1-Diphosinositol pentakisphosphate (R05799, EC 2.7.4.24). Catalysed by inositol-hexakisphosphate/diphosphoinositol-pentakisphosphate 1-kinase: RhiXN_00527.
  1-Diphosinositol pentakisphosphate => 1D-myo-Inositol 1,5-bis(diphosphate) 2,3,4,6-tetrakisphosphate. ATP + 1-Diphosinositol pentakisphosphate <=> ADP + 1D-myo-Inositol 1,5-bis(diphosphate) 2,3,4,6-tetrakisphosphate (R10548, EC 2.7.4.21). Catalysed by inositol-hexakisphosphate 5-kinase: RhiXN_03987.
  Phytic acid => 5-PP-InsP5. ATP + Phytic acid <=> ADP + 5-PP-InsP5 (R09087, EC 2.7.4.21). Catalysed by inositol-hexakisphosphate 5-kinase: RhiXN_03987.
  5-PP-InsP5 => 1D-myo-Inositol 1,5-bis(diphosphate) 2,3,4,6-tetrakisphosphate. ATP + 5-PP-InsP5 <=> ADP + 1D-myo-Inositol 1,5-bis(diphosphate) 2,3,4,6-tetrakisphosphate (R08964, EC 2.7.4.24). Catalysed by inositol-hexakisphosphate/diphosphoinositol-pentakisphosphate 1-kinase: RhiXN_00527.
  1-Phosphatidyl-D-myo-inositol 4,5-bisphosphate => 1-Phosphatidyl-1D-myo-inositol 4-phosphate. 1-Phosphatidyl-D-myo-inositol 4,5-bisphosphate + H2O <=> 1-Phosphatidyl-1D-myo-inositol 4-phosphate + Orthophosphate (R04404, EC 3.1.3.36). Catalysed by inositol polyphosphate 5-phosphatase INPP5B/F: RhiXN_10403; synaptojanin: RhiXN_04236.
  1-Phosphatidyl-1D-myo-inositol 3-phosphate => 1-Phosphatidyl-D-myo-inositol. 1-Phosphatidyl-1D-myo-inositol 3-phosphate + H2O <=> 1-Phosphatidyl-D-myo-inositol + Orthophosphate (R03363, EC 3.1.3.67). Catalysed by phosphatidylinositol-3,4,5-trisphosphate 3-phosphatase and dual-specificity protein phosphatase PTEN: RhiXN_08381.
  1-Phosphatidyl-D-myo-inositol => 1-Phosphatidyl-1D-myo-inositol 3-phosphate. ATP + 1-Phosphatidyl-D-myo-inositol <=> ADP + 1-Phosphatidyl-1D-myo-inositol 3-phosphate (R03362, EC 2.7.1.137). Catalysed by phosphatidylinositol 3-kinase: RhiXN_02984.
  1-Phosphatidyl-1D-myo-inositol 3,5-bisphosphate => 1-Phosphatidyl-1D-myo-inositol 5-phosphate. 1-Phosphatidyl-1D-myo-inositol 3,5-bisphosphate + H2O <=> 1-Phosphatidyl-1D-myo-inositol 5-phosphate + Orthophosphate (R10928, EC 3.1.3.95). Catalysed by myotubularin-related protein 6/7/8: RhiXN_02251.
  Phosphatidylinositol-3,4,5-trisphosphate => 1-Phosphatidyl-D-myo-inositol 4,5-bisphosphate. Phosphatidylinositol-3,4,5-trisphosphate + H2O <=> 1-Phosphatidyl-D-myo-inositol 4,5-bisphosphate + Orthophosphate (R04513, EC 3.1.3.67). Catalysed by phosphatidylinositol-3,4,5-trisphosphate 3-phosphatase and dual-specificity protein phosphatase PTEN: RhiXN_08381.
  Phosphatidylinositol-3,4,5-trisphosphate => 1-Phosphatidyl-1D-myo-inositol 3,4-bisphosphate. Phosphatidylinositol-3,4,5-trisphosphate + H2O <=> 1-Phosphatidyl-1D-myo-inositol 3,4-bisphosphate + Orthophosphate (R09827, EC 3.1.3.36). Catalysed by inositol polyphosphate 5-phosphatase INPP5B/F: RhiXN_10403; synaptojanin: RhiXN_04236.
  1-Phosphatidyl-1D-myo-inositol 4-phosphate => 1,2-Diacyl-sn-glycerol + 1D-myo-Inositol 1,4-bisphosphate. 1-Phosphatidyl-1D-myo-inositol 4-phosphate + H2O <=> 1D-myo-Inositol 1,4-bisphosphate + 1,2-Diacyl-sn-glycerol (R10952, EC 3.1.4.11). Catalysed by phosphatidylinositol phospholipase C, delta: RhiXN_11164.
  1-Phosphatidyl-1D-myo-inositol 4-phosphate => 1-Phosphatidyl-D-myo-inositol. 1-Phosphatidyl-1D-myo-inositol 4-phosphate + H2O <=> 1-Phosphatidyl-D-myo-inositol + Orthophosphate (R11680, EC 3.1.3.-). Catalysed by phosphatidylinositol 4-phosphatase: RhiXN_06798.

Other genes on the map:
  RhiXN_05570: calmodulin [K02183]
  RhiXN_05571: EF-hand 1, calcium-binding site protein [K02183]
  RhiXN_05818: myosin regulatory light chain cdc4 [K02183]
  RhiXN_09226: protein kinase C [K02677; EC 2.7.11.13]

Name of this pathway: Phosphatidylinositol signaling system - Rhizoctonia solani
KEGG pathway rsx04070
Class: Environmental Information Processing > Signal transduction
